Organism: Kitasatospora griseola. Proteins placed by automatic annotation (unreviewed entries).

Member: glycine hydroxymethyltransferase (EC 2.1.2.1). Genes: glyA (TR51_34295, A0A0D0NWT4), glyA (TR51_34725, A0A0D0NX06), glyA (TR51_01240, A0A0D0PUT7)
  (6R)-5,10-methylene-5,6,7,8-tetrahydrofolate + glycine + H2O = (6S)-5,6,7,8-tetrahydrofolate + L-serine [RHEA:15481]
Member: methylenetetrahydrofolate reductase (NADH) (EC 1.5.1.54); methylenetetrahydrofolate reductase [NAD(P)H] (EC 1.5.1.20). Genes: TR51_21235 (A0A0D0N147)
  (6S)-5-methyl-5,6,7,8-tetrahydrofolate + NAD(+) = (6R)-5,10-methylene-5,6,7,8-tetrahydrofolate + NADH + H(+) [RHEA:19821]
Member: methylenetetrahydrofolate dehydrogenase (NADP(+)) (EC 1.5.1.5); methenyltetrahydrofolate cyclohydrolase (EC 3.5.4.9). Genes: folD (TR51_25790, A0A0D0N2Z3)
  (6R)-5,10-methylene-5,6,7,8-tetrahydrofolate + NADP(+) = (6R)-5,10-methenyltetrahydrofolate + NADPH [RHEA:22812]
  (6R)-5,10-methenyltetrahydrofolate + H2O = (6R)-10-formyltetrahydrofolate + H(+) [RHEA:23700]

Pathway: tetrahydrofolate interconversion (one-carbon metabolism) in Kitasatospora griseola.
